Organism: Staphylospora marina SCSIO 07575, genome GCF_003856495.1 (Bacilli); 16 of 20 orthologous groups of one pathway present.

- PurF, Glutamine phosphoribosylpyrophosphate amidotransferase (COG0034; EC 2.4.2.14): EG886_RS01670 (WP_124726506.1, 473 aa)
  5-phospho-beta-D-ribosylamine + L-glutamate + diphosphate = 5-phospho-alpha-D-ribose 1-diphosphate + L-glutamine + H2O
- PurD, Phosphoribosylamine-glycine ligase (COG0151; EC 6.3.4.13): EG886_RS01695 (WP_124726511.1, 422 aa)
  5-phospho-beta-D-ribosylamine + glycine + ATP = N(1)-(5-phospho-beta-D-ribosyl)glycinamide + ADP + phosphate + H(+)
- PurN, Folate-dependent phosphoribosylglycinamide formyltransferase (COG0299; EC 2.1.2.2): EG886_RS01680 (WP_124726508.1, 198 aa)
  N(1)-(5-phospho-beta-D-ribosyl)glycinamide + (6R)-10-formyltetrahydrofolate = N(2)-formyl-N(1)-(5-phospho-beta-D-ribosyl)glycinamide + (6S)-5,6,7,8-tetrahydrofolate + H(+)
- PurL1, Phosphoribosylformylglycinamidine (FGAM) synthase, synthetase domain (COG0046; EC 6.3.5.3): EG886_RS01665 (WP_124728614.1, 742 aa)
  N(2)-formyl-N(1)-(5-phospho-beta-D-ribosyl)glycinamide + L-glutamine + ATP + H2O = 2-formamido-N(1)-(5-O-phospho-beta-D-ribosyl)acetamidine + L-glutamate + ADP + phosphate + H(+)
- PurL2, Phosphoribosylformylglycinamidine (FGAM) synthase, glutamine amidotransferase domain (COG0047; EC 6.3.5.3): EG886_RS01660 (WP_124726505.1, 228 aa)
  N(2)-formyl-N(1)-(5-phospho-beta-D-ribosyl)glycinamide + L-glutamine + ATP + H2O = 2-formamido-N(1)-(5-O-phospho-beta-D-ribosyl)acetamidine + L-glutamate + ADP + phosphate + H(+)
- PurS, Phosphoribosylformylglycinamidine (FGAM) synthase, PurS subunit (COG1828; EC 6.3.5.3): EG886_RS01655 (WP_124726504.1, 84 aa)
  N(2)-formyl-N(1)-(5-phospho-beta-D-ribosyl)glycinamide + L-glutamine + ATP + H2O = 2-formamido-N(1)-(5-O-phospho-beta-D-ribosyl)acetamidine + L-glutamate + ADP + phosphate + H(+)
- PurM, Phosphoribosylaminoimidazole (AIR) synthetase (COG0150; EC 6.3.3.1): EG886_RS01675 (WP_124726507.1, 345 aa)
  2-formamido-N(1)-(5-O-phospho-beta-D-ribosyl)acetamidine + ATP = 5-amino-1-(5-phospho-beta-D-ribosyl)imidazole + ADP + phosphate + H(+)
- PurK, Phosphoribosylaminoimidazole carboxylase (NCAIR synthetase) (COG0026; EC 6.3.4.18): EG886_RS01640 (WP_124726501.1, 407 aa)
  5-amino-1-(5-phospho-beta-D-ribosyl)imidazole + hydrogencarbonate + ATP = 5-carboxyamino-1-(5-phospho-D-ribosyl)imidazole + ADP + phosphate + 2 H(+)
- PurE, Phosphoribosylcarboxyaminoimidazole (NCAIR) mutase (COG0041; EC 5.4.99.18): EG886_RS01635 (WP_124728613.1, 153 aa)
  5-carboxyamino-1-(5-phospho-D-ribosyl)imidazole + H(+) = 5-amino-1-(5-phospho-D-ribosyl)imidazole-4-carboxylate
- PurC, Phosphoribosylaminoimidazole-succinocarboxamide (SAICAR) synthase (COG0152; EC 6.3.2.6): EG886_RS01650 (WP_124726503.1, 239 aa)
  5-amino-1-(5-phospho-D-ribosyl)imidazole-4-carboxylate + L-aspartate + ATP = (2S)-2-[5-amino-1-(5-phospho-beta-D-ribosyl)imidazole-4-carboxamido]succinate + ADP + phosphate + 2 H(+)
- PurB, Adenylosuccinate lyase (COG0015; EC 4.3.2.2): EG886_RS01645 (WP_124726502.1, 431 aa)
  (1) N(6)-(1,2-dicarboxyethyl)-AMP = fumarate + AMP. (2) (2S)-2-[5-amino-1-(5-phospho-beta-D-ribosyl)imidazole-4-carboxamido]succinate = 5-amino-1-(5-phospho-beta-D-ribosyl)imidazole-4-carboxamide + fumarate
- PurH, Phosphoribosylaminoimidazolecarboxamide formyltransferase (AICAR transformylase) (COG0138; EC 2.1.2.3): EG886_RS01685 (WP_124726509.1, 511 aa)
  (6R)-10-formyltetrahydrofolate + 5-amino-1-(5-phospho-beta-D-ribosyl)imidazole-4-carboxamide = 5-formamido-1-(5-phospho-D-ribosyl)imidazole-4-carboxamide + (6S)-5,6,7,8-tetrahydrofolate
- PurA, Adenylosuccinate synthase (COG0104; EC 6.3.4.4): EG886_RS13150 (WP_124728569.1, 428 aa)
  IMP + L-aspartate + GTP = N(6)-(1,2-dicarboxyethyl)-AMP + GDP + phosphate + 2 H(+)
- GuaB, IMP dehydrogenase/GMP reductase (COG0516; EC 1.1.1.205): EG886_RS00050 (WP_124726261.1, 485 aa)
  IMP + NAD(+) + H2O = XMP + NADH + H(+)
- GuaA1, GMP synthase, glutamine amidotransferase domain (COG0518; EC 6.3.5.2): EG886_RS01575 (WP_124726497.1, 512 aa)
  XMP + L-glutamine + ATP + H2O = GMP + L-glutamate + AMP + diphosphate + 2 H(+)
- GuaA2, GMP synthase, PP-ATPase domain/subunit (COG0519; EC 6.3.5.2): EG886_RS01575 (WP_124726497.1, 512 aa)
  XMP + L-glutamine + ATP + H2O = GMP + L-glutamate + AMP + diphosphate + 2 H(+)
Not found in this genome: PurT (COG0027), PurU (COG0788), PurP (COG1759), PurO (COG3363)

Pathway or system: Purine biosynthesis.
